Alanine and aspartate metabolism in Lactobacillus animalis NP51
Subsystem of AGORA2 Lactobacillus animalis NP51, a genome-scale metabolic model of Lactobacillus animalis NP51, version 2.01. It holds 8 reactions and 9 genes.
Reactions are grouped by the subsystem they have in other AGORA2 strains.

1. Alanine Racemase, EC 5.1.1.1
   L-alanine ⇌ D-alanine  (cytoplasm)
   Genes: C0L91_RS06500

2. D-alanine--D-alanine ligase (EC 6.3.2.4)
   2 D-alanine + ATP → ADP + D-Alanyl-D-alanine + H+ + phosphate  (cytoplasm)

3. Argininosuccinate Lyase, EC 4.3.2.1
   N(omega)-(L-Arginino)succinate ⇌ L-arginine + Fumarate  (cytoplasm)
   Genes: C0L91_RS04875

4. Argininosuccinate Synthase, EC 6.3.4.5
   L-aspartate + ATP + L-citrulline → AMP + N(omega)-(L-Arginino)succinate + H+ + Diphosphate  (cytoplasm)
   Genes: C0L91_RS04870

5. Asparagine Synthase (Glutamine-Hydrolysing), EC 6.3.5.4
   L-aspartate + ATP + L-glutamine + H2O → AMP + L-asparagine + L-glutamate + H+ + Diphosphate  (cytoplasm)
   Genes: C0L91_RS01020

6. L-Asparagine Amidohydrolase / Cyanoamino Acid Metabolism / Nitrogen Metabolism Ec:3.5.1.1 Ec:3.5.1.38
   L-asparagine + H2O → L-aspartate + Ammonium  (cytoplasm)
   Genes: C0L91_RS04345

7. asparagine synthetase, EC 6.3.1.1
   L-aspartate + ATP + Ammonium → AMP + L-asparagine + H+ + Diphosphate  (cytoplasm)
   Genes: C0L91_RS04465

8. Aspartate Transaminase, EC 2.6.1.1
   2-Oxoglutarate + L-aspartate ⇌ L-glutamate + Oxaloacetate  (cytoplasm)
   Genes: C0L91_RS02850 or C0L91_RS07730 or C0L91_RS02700

Genes: C0L91_RS06500, C0L91_RS04875, C0L91_RS04870, C0L91_RS01020, C0L91_RS04465, C0L91_RS02850, C0L91_RS07730, C0L91_RS02700, C0L91_RS04345